EIF5A hypusination in Haloferax sulfurifontis ATCC BAA-897

Class: Protein modification. Proteins placed by automatic annotation (unreviewed entries).

Member: deoxyhypusine synthase (EC 2.5.1.46). Genes: dys (C441_04799, M0IH99)
  [eIF5A protein]-L-lysine + spermidine = [eIF5A protein]-deoxyhypusine + propane-1,3-diamine [RHEA:33299]
